MapMan bin: RNA biosynthesis > RNA polymerase II-dependent transcription > transcription co-activation > MEDIATOR complex > regulatory kinase module > component CDK8
Species: Solanum lycopersicum
Database: MapMan bin assignment (MapMan store resource 539)
Identifier: 15.3.4.4.4.3
Parent bin: RNA biosynthesis > RNA polymerase II-dependent transcription > transcription co-activation > MEDIATOR complex > regulatory kinase module

Genes assigned to this bin (1):
- Solyc12g027870
